Pathway: Pentose phosphate pathway - Corvus brachyrhynchos (American crow)
KEGG pathway cbrc00030
Organism: Corvus brachyrhynchos (American crow) (Eukaryotes > Animals > Birds > Passeriformes)
Projected from a reference pathway through KEGG orthologs, so not all of it need apply to this organism.
Class: Metabolism > Carbohydrate metabolism

The pentose phosphate pathway is a process of glucose turnover that produces NADPH as reducing equivalents and pentoses as essential parts of nucleotides. There are two different phases in the pathway. One is irreversible oxidative phase in which glucose-6P is converted to ribulose-5P by oxidative decarboxylation, and NADPH is generated. The other is reversible non-oxidative phase in which phosphorylated sugars are interconverted to generate xylulose-5P, ribulose-5P, and ribose-5P. Phosphoribosyl pyrophosphate (PRPP) formed from ribose-5P is an activated compound used in the biosynthesis of histidine and purine/pyrimidine nucleotides. This pathway map also shows the Entner-Doudoroff pathway where 6-P-gluconate is dehydrated and then cleaved into pyruvate and glyceraldehyde-3P.

Pentose phosphate pathway (Pentose phosphate cycle) (module M00004, complete in this genome):
1) beta-D-Glucose 6-phosphate => D-Glucono-1,5-lactone 6-phosphate. beta-D-Glucose 6-phosphate + NADP+ <=> D-Glucono-1,5-lactone 6-phosphate + NADPH + H+ (R02736, EC 1.1.1.363, 1.1.1.49). Catalysed by glucose-6-phosphate 1-dehydrogenase: G6PD (103611872); hexose-6-phosphate dehydrogenase: H6PD (103622285). Alternatively: beta-D-Glucose 6-phosphate + NAD+ <=> D-Glucono-1,5-lactone 6-phosphate + NADH + H+ (R10907, EC 1.1.1.363). Catalysed by glucose-6-phosphate 1-dehydrogenase: G6PD.
2) D-Glucono-1,5-lactone 6-phosphate => 6-Phospho-D-gluconate. D-Glucono-1,5-lactone 6-phosphate + H2O <=> 6-Phospho-D-gluconate (R02035, EC 3.1.1.31). Catalysed by hexose-6-phosphate dehydrogenase: H6PD.
3) 6-Phospho-D-gluconate => D-Ribulose 5-phosphate. 6-Phospho-D-gluconate + NADP+ <=> D-Ribulose 5-phosphate + CO2 + NADPH + H+ (R01528, EC 1.1.1.44). Catalysed by 6-phosphogluconate dehydrogenase: PGD (103622237). Alternatively: 6-Phospho-D-gluconate + NAD+ <=> D-Ribulose 5-phosphate + CO2 + NADH + H+ (R10221, EC 1.1.1.343). Catalysed by 6-phosphogluconate dehydrogenase: PGD.
4) D-Ribulose 5-phosphate <=> D-Xylulose 5-phosphate (R01529, EC 5.1.3.1). Catalysed by ribulose-phosphate 3-epimerase: 103624283, 103624334.
5) From the product of step 3: D-Ribulose 5-phosphate <=> D-Ribose 5-phosphate. D-Ribose 5-phosphate <=> D-Ribulose 5-phosphate (R01056, EC 5.3.1.6). Catalysed by ribose 5-phosphate isomerase A: RPIA (103625654).
6) D-Ribose 5-phosphate + D-Xylulose 5-phosphate <=> Sedoheptulose 7-phosphate + D-Glyceraldehyde 3-phosphate. Sedoheptulose 7-phosphate + D-Glyceraldehyde 3-phosphate <=> D-Ribose 5-phosphate + D-Xylulose 5-phosphate (R01641, EC 2.2.1.1). Catalysed by transketolase: TKT (103614292).
7) Sedoheptulose 7-phosphate + D-Glyceraldehyde 3-phosphate <=> D-Erythrose 4-phosphate + D-Fructose 6-phosphate (R08575, EC 2.2.1.2). Catalysed by transaldolase: TALDO1 (103621064).
8) D-Erythrose 4-phosphate + D-Xylulose 5-phosphate <=> D-Fructose 6-phosphate + D-Glyceraldehyde 3-phosphate. D-Fructose 6-phosphate + D-Glyceraldehyde 3-phosphate <=> D-Erythrose 4-phosphate + D-Xylulose 5-phosphate (R01067, EC 2.2.1.1). Catalysed by transketolase: TKT.
9) D-Fructose 6-phosphate <=> alpha-D-Glucose 6-phosphate. alpha-D-Glucose 6-phosphate <=> D-Fructose 6-phosphate (R13199, EC 5.3.1.9). Catalysed by glucose-6-phosphate isomerase: GPI (103617228).
10) alpha-D-Glucose 6-phosphate <=> beta-D-Glucose 6-phosphate (R02739, EC 5.3.1.9). Catalysed by glucose-6-phosphate isomerase: GPI.

Further reactions:
* D-Fructose 1,6-bisphosphate <=> D-Glyceraldehyde 3-phosphate. D-Fructose 1,6-bisphosphate <=> Glycerone phosphate + D-Glyceraldehyde 3-phosphate (R01068, EC 4.1.2.13). Catalysed by fructose-bisphosphate aldolase, class I: ALDOB (103617274), ALDOC (108448820).
* D-Ribose 5-phosphate <=> 5-Phospho-alpha-D-ribose 1-diphosphate. ATP + D-Ribose 5-phosphate <=> AMP + 5-Phospho-alpha-D-ribose 1-diphosphate (R01049, EC 2.7.6.1). Catalysed by ribose-phosphate pyrophosphokinase: PRPS2 (103611726), PRPS1 (103617850).
* alpha-D-Glucose 6-phosphate <=> beta-D-Fructose 6-phosphate (R02740, EC 5.3.1.9). Catalysed by glucose-6-phosphate isomerase: GPI.
* D-Gluconic acid => 6-Phospho-D-gluconate. ATP + D-Gluconic acid <=> ADP + 6-Phospho-D-gluconate (R01737, EC 2.7.1.12). Catalysed by gluconokinase: IDNK (103619862).
* D-Glycerate => 2-Phospho-D-glycerate. D-Glycerate + ATP <=> 2-Phospho-D-glycerate + ADP (R08572, EC 2.7.1.165). Catalysed by glycerate 2-kinase: GLYCTK (103614275).
* D-Glucono-1,5-lactone => D-Gluconic acid. D-Glucono-1,5-lactone + H2O <=> D-Gluconic acid (R01519, EC 3.1.1.17). Catalysed by gluconolactonase: 103611775, RGN (103611797).
* D-Ribose <=> D-Ribose 5-phosphate. ATP + D-Ribose <=> ADP + D-Ribose 5-phosphate (R01051, EC 2.7.1.15). Catalysed by ribokinase: RBKS (103622757).
* alpha-D-Ribose 1-phosphate <=> D-Ribose 5-phosphate (R01057, EC 5.4.2.2, 5.4.2.7). Catalysed by phosphoglucomutase: PGM1 (103621548); phosphoglucomutase / phosphopentomutase: PGM2 (103622425).
* Sedoheptulose => Sedoheptulose 7-phosphate. ATP + Sedoheptulose <=> ADP + Sedoheptulose 7-phosphate (R01844, EC 2.7.1.14). Catalysed by sedoheptulokinase: SHPK (103613345).
* 2-Deoxy-D-ribose 1-phosphate <=> 2-Deoxy-D-ribose 5-phosphate (R02749, EC 5.4.2.7). Catalysed by phosphoglucomutase / phosphopentomutase: PGM2.
* 2-Deoxy-D-ribose 5-phosphate <=> D-Glyceraldehyde 3-phosphate. 2-Deoxy-D-ribose 5-phosphate <=> D-Glyceraldehyde 3-phosphate + Acetaldehyde (R01066, EC 4.1.2.4). Catalysed by deoxyribose-phosphate aldolase: DERA (103624732).
* Deoxyribose <=> 2-Deoxy-D-ribose 5-phosphate. 2-Deoxy-D-ribose 5-phosphate + ADP <=> Deoxyribose + ATP (R02750, EC 2.7.1.15). Catalysed by ribokinase: RBKS.

Modules complete in this genome:
* Pentose phosphate pathway (Pentose phosphate cycle) (M00004)
* PRPP biosynthesis, ribose-5P => PRPP (M00005)
* Pentose phosphate pathway, oxidative phase, glucose-6P => ribulose-5P (M00006)
* Pentose phosphate pathway, non-oxidative phase, fructose-6P => ribose-5P (M00007)
